Receptor: SLITRK1
Organism: Equus caballus

Ligands in cell-cell communication lists:
PTPRD: listed by ConnectomeDB2025; inferred from the human pair; PMID 23345436
PTPRS: listed by ConnectomeDB2025; inferred from the human pair; PMID 23345436